Organism: Piliocolobus tephrosceles. Proteins placed by automatic annotation (unreviewed entries).

Member: galactosylceramidase (EC 3.2.1.46); glucosylceramidase (EC 3.2.1.45). Genes: ENSPTEG00000017711.1 (A0A8C9HGD4)
  cholesteryl 3-beta-D-glucoside + H2O = cholesterol + D-glucose [RHEA:11956]
  a beta-D-galactosyl-(1<->1')-N-acylsphing-4-enine + H2O = D-galactose + an N-acylsphing-4-enine [RHEA:14297]
  a beta-D-galactosyl-(1<->1')-N-acylsphing-4-enine + cholesterol = cholesteryl 3-beta-D-galactoside + an N-acylsphing-4-enine [RHEA:70235]
  1-(beta-D-galactosyl)-N-dodecanoylsphing-4-enine + cholesterol = cholesteryl 3-beta-D-galactoside + N-dodecanoylsphing-4-enine [RHEA:70255]
  beta-D-glucosyl-N-(9Z-octadecenoyl)-sphing-4E-enine + cholesterol = N-(9Z-octadecenoyl)-sphing-4-enine + cholesteryl 3-beta-D-glucoside [RHEA:58324]
  a beta-D-glucosyl-(1<->1')-N-acylsphing-4-enine + cholesterol = cholesteryl 3-beta-D-glucoside + an N-acylsphing-4-enine [RHEA:58264]
  a beta-D-glucosyl-(1<->1')-N-acylsphing-4-enine + H2O = an N-acylsphing-4-enine + D-glucose [RHEA:13269]
  a beta-D-xylosyl-(1<->1')-N-acylsphing-4-enine + cholesterol = cholesteryl 3-beta-D-xyloside + an N-acylsphing-4-enine [RHEA:70239]
  beta-D-glucosyl-N-octanoylsphing-4E-enine + cholesterol = N-octanoylsphing-4-enine + cholesteryl 3-beta-D-glucoside [RHEA:70303]
  beta-D-glucosyl-(1<->1')-N-(15Z-tetracosenoyl)-sphing-4-enine + cholesterol = N-(15Z-tetracosenoyl)-sphing-4-enine + cholesteryl 3-beta-D-glucoside [RHEA:70315]
  beta-D-glucosyl-(1<->1)-N-octadecanoylsphing-4-enine + cholesterol = cholesteryl 3-beta-D-glucoside + N-octadecanoylsphing-4-enine [RHEA:70311]
  beta-D-glucosyl-N-dodecanoylsphing-4-enine + cholesterol = N-dodecanoylsphing-4-enine + cholesteryl 3-beta-D-glucoside [RHEA:70307]
  beta-D-xylosyl-(1<->1')-N-(9Z-octadecenoyl)-sphing-4-enine + cholesterol = cholesteryl 3-beta-D-xyloside + N-(9Z-octadecenoyl)-sphing-4-enine [RHEA:70251]
Member: glucosylceramidase (EC 3.2.1.45); galactosylceramidase (EC 3.2.1.46). Genes: LOC113224466 (A0A8C9H5Y6)
  a beta-D-glucosyl-(1<->1')-N-acylsphing-4-enine + H2O = an N-acylsphing-4-enine + D-glucose [RHEA:13269]
  cholesteryl 3-beta-D-glucoside + H2O = cholesterol + D-glucose [RHEA:11956]
  a beta-D-galactosyl-(1<->1')-N-acylsphing-4-enine + H2O = D-galactose + an N-acylsphing-4-enine [RHEA:14297]
  a beta-D-glucosyl-(1<->1')-N-acylsphing-4-enine + cholesterol = cholesteryl 3-beta-D-glucoside + an N-acylsphing-4-enine [RHEA:58264]
  a beta-D-galactosyl-(1<->1')-N-acylsphing-4-enine + cholesterol = cholesteryl 3-beta-D-galactoside + an N-acylsphing-4-enine [RHEA:70235]
  1-(beta-D-galactosyl)-N-dodecanoylsphing-4-enine + cholesterol = cholesteryl 3-beta-D-galactoside + N-dodecanoylsphing-4-enine [RHEA:70255]
  beta-D-glucosyl-N-(9Z-octadecenoyl)-sphing-4E-enine + cholesterol = N-(9Z-octadecenoyl)-sphing-4-enine + cholesteryl 3-beta-D-glucoside [RHEA:58324]
  beta-D-glucosyl-N-dodecanoylsphing-4-enine + cholesterol = N-dodecanoylsphing-4-enine + cholesteryl 3-beta-D-glucoside [RHEA:70307]
  a beta-D-xylosyl-(1<->1')-N-acylsphing-4-enine + cholesterol = cholesteryl 3-beta-D-xyloside + an N-acylsphing-4-enine [RHEA:70239]
  beta-D-xylosyl-(1<->1')-N-(9Z-octadecenoyl)-sphing-4-enine + cholesterol = cholesteryl 3-beta-D-xyloside + N-(9Z-octadecenoyl)-sphing-4-enine [RHEA:70251]
  beta-D-glucosyl-N-octanoylsphing-4E-enine + cholesterol = N-octanoylsphing-4-enine + cholesteryl 3-beta-D-glucoside [RHEA:70303]
  beta-D-glucosyl-(1<->1')-N-(15Z-tetracosenoyl)-sphing-4-enine + cholesterol = N-(15Z-tetracosenoyl)-sphing-4-enine + cholesteryl 3-beta-D-glucoside [RHEA:70315]
  beta-D-glucosyl-(1<->1)-N-octadecanoylsphing-4-enine + cholesterol = cholesteryl 3-beta-D-glucoside + N-octadecanoylsphing-4-enine [RHEA:70311]
Member: glucosylceramidase (EC 3.2.1.45); galactosylceramidase (EC 3.2.1.46). Genes: ENSPTEG00000017711.1 (A0A8C9H5D6), ENSPTEG00000018709.1 (A0A8C9HIS5)
  a beta-D-glucosyl-(1<->1')-N-acylsphing-4-enine + H2O = an N-acylsphing-4-enine + D-glucose [RHEA:13269]
  1-(beta-D-galactosyl)-N-dodecanoylsphing-4-enine + cholesterol = cholesteryl 3-beta-D-galactoside + N-dodecanoylsphing-4-enine [RHEA:70255]
  cholesteryl 3-beta-D-glucoside + H2O = cholesterol + D-glucose [RHEA:11956]
  a beta-D-galactosyl-(1<->1')-N-acylsphing-4-enine + H2O = D-galactose + an N-acylsphing-4-enine [RHEA:14297]
  a beta-D-glucosyl-(1<->1')-N-acylsphing-4-enine + cholesterol = cholesteryl 3-beta-D-glucoside + an N-acylsphing-4-enine [RHEA:58264]
  beta-D-glucosyl-N-(9Z-octadecenoyl)-sphing-4E-enine + cholesterol = N-(9Z-octadecenoyl)-sphing-4-enine + cholesteryl 3-beta-D-glucoside [RHEA:58324]
  a beta-D-galactosyl-(1<->1')-N-acylsphing-4-enine + cholesterol = cholesteryl 3-beta-D-galactoside + an N-acylsphing-4-enine [RHEA:70235]
  beta-D-glucosyl-(1<->1)-N-octadecanoylsphing-4-enine + cholesterol = cholesteryl 3-beta-D-glucoside + N-octadecanoylsphing-4-enine [RHEA:70311]
  beta-D-xylosyl-(1<->1')-N-(9Z-octadecenoyl)-sphing-4-enine + cholesterol = cholesteryl 3-beta-D-xyloside + N-(9Z-octadecenoyl)-sphing-4-enine [RHEA:70251]
  a beta-D-xylosyl-(1<->1')-N-acylsphing-4-enine + cholesterol = cholesteryl 3-beta-D-xyloside + an N-acylsphing-4-enine [RHEA:70239]
  beta-D-glucosyl-N-dodecanoylsphing-4-enine + cholesterol = N-dodecanoylsphing-4-enine + cholesteryl 3-beta-D-glucoside [RHEA:70307]
  beta-D-glucosyl-N-octanoylsphing-4E-enine + cholesterol = N-octanoylsphing-4-enine + cholesteryl 3-beta-D-glucoside [RHEA:70303]
  beta-D-glucosyl-(1<->1')-N-(15Z-tetracosenoyl)-sphing-4-enine + cholesterol = N-(15Z-tetracosenoyl)-sphing-4-enine + cholesteryl 3-beta-D-glucoside [RHEA:70315]
Member: ferredoxin--NAD(P)(+) reductase (naphthalene dioxygenase ferredoxin-specific) (EC 1.18.1.7); ferredoxin--NADP(+) reductase (EC 1.18.1.2); adrenodoxin-NADP(+) reductase (EC 1.18.1.6). Genes: FDXR (A0A8C9IXJ9)
  2 reduced [2Fe-2S]-[ferredoxin] + NADP(+) + H(+) = 2 oxidized [2Fe-2S]-[ferredoxin] + NADPH [RHEA:20125]
  2 reduced [adrenodoxin] + NADP(+) + H(+) = 2 oxidized [adrenodoxin] + NADPH [RHEA:42312]
Member: cholesterol monooxygenase (side-chain-cleaving) (EC 1.14.15.6). Genes: LOC111529691 (A0A8C9HSM7)
  (22R)-hydroxycholesterol + 2 reduced [adrenodoxin] + O2 + 2 H(+) = (20R,22R)-20,22-dihydroxycholesterol + 2 oxidized [adrenodoxin] + H2O [RHEA:34339]
  (20R,22R)-20,22-dihydroxycholesterol + 2 reduced [adrenodoxin] + O2 + 2 H(+) = 4-methylpentanal + pregnenolone + 2 oxidized [adrenodoxin] + 2 H2O [RHEA:34343]
  6 reduced [adrenodoxin] + cholesterol + 3 O2 + 6 H(+) = 4-methylpentanal + pregnenolone + 6 oxidized [adrenodoxin] + 4 H2O [RHEA:35739]
  2 reduced [adrenodoxin] + cholesterol + O2 + 2 H(+) = (22R)-hydroxycholesterol + 2 oxidized [adrenodoxin] + H2O [RHEA:34335]
Member: adrenodoxin-NADP(+) reductase (EC 1.18.1.6). Genes: FDXR (A0A8C9IYD7)
  2 reduced [adrenodoxin] + NADP(+) + H(+) = 2 oxidized [adrenodoxin] + NADPH [RHEA:42312]
Member: adrenodoxin-NADP(+) reductase (EC 1.18.1.6); ferredoxin--NAD(P)(+) reductase (naphthalene dioxygenase ferredoxin-specific) (EC 1.18.1.7); ferredoxin--NADP(+) reductase (EC 1.18.1.2). Genes: FDXR (A0A8C9IXS8)
  2 reduced [adrenodoxin] + NADP(+) + H(+) = 2 oxidized [adrenodoxin] + NADPH [RHEA:42312]
  2 reduced [2Fe-2S]-[ferredoxin] + NADP(+) + H(+) = 2 oxidized [2Fe-2S]-[ferredoxin] + NADPH [RHEA:20125]
Member: glucosylceramidase (EC 3.2.1.45); galactosylceramidase (EC 3.2.1.46). Genes: ENSPTEG00000018709.1 (A0A8C9HAA4)
  a beta-D-glucosyl-(1<->1')-N-acylsphing-4-enine + cholesterol = cholesteryl 3-beta-D-glucoside + an N-acylsphing-4-enine [RHEA:58264]
  a beta-D-glucosyl-(1<->1')-N-acylsphing-4-enine + H2O = an N-acylsphing-4-enine + D-glucose [RHEA:13269]
  a beta-D-galactosyl-(1<->1')-N-acylsphing-4-enine + H2O = D-galactose + an N-acylsphing-4-enine [RHEA:14297]
  cholesteryl 3-beta-D-glucoside + H2O = cholesterol + D-glucose [RHEA:11956]
  a beta-D-galactosyl-(1<->1')-N-acylsphing-4-enine + cholesterol = cholesteryl 3-beta-D-galactoside + an N-acylsphing-4-enine [RHEA:70235]
  beta-D-glucosyl-N-(9Z-octadecenoyl)-sphing-4E-enine + cholesterol = N-(9Z-octadecenoyl)-sphing-4-enine + cholesteryl 3-beta-D-glucoside [RHEA:58324]
  1-(beta-D-galactosyl)-N-dodecanoylsphing-4-enine + cholesterol = cholesteryl 3-beta-D-galactoside + N-dodecanoylsphing-4-enine [RHEA:70255]
  beta-D-glucosyl-N-dodecanoylsphing-4-enine + cholesterol = N-dodecanoylsphing-4-enine + cholesteryl 3-beta-D-glucoside [RHEA:70307]
  beta-D-glucosyl-(1<->1)-N-octadecanoylsphing-4-enine + cholesterol = cholesteryl 3-beta-D-glucoside + N-octadecanoylsphing-4-enine [RHEA:70311]
  beta-D-glucosyl-N-octanoylsphing-4E-enine + cholesterol = N-octanoylsphing-4-enine + cholesteryl 3-beta-D-glucoside [RHEA:70303]
  beta-D-glucosyl-(1<->1')-N-(15Z-tetracosenoyl)-sphing-4-enine + cholesterol = N-(15Z-tetracosenoyl)-sphing-4-enine + cholesteryl 3-beta-D-glucoside [RHEA:70315]
  beta-D-xylosyl-(1<->1')-N-(9Z-octadecenoyl)-sphing-4-enine + cholesterol = cholesteryl 3-beta-D-xyloside + N-(9Z-octadecenoyl)-sphing-4-enine [RHEA:70251]
  a beta-D-xylosyl-(1<->1')-N-acylsphing-4-enine + cholesterol = cholesteryl 3-beta-D-xyloside + an N-acylsphing-4-enine [RHEA:70239]
Member: galactosylceramidase (EC 3.2.1.46); glucosylceramidase (EC 3.2.1.45). Genes: ENSPTEG00000017711.1 (A0A8C9HAW2)
  a beta-D-glucosyl-(1<->1')-N-acylsphing-4-enine + cholesterol = cholesteryl 3-beta-D-glucoside + an N-acylsphing-4-enine [RHEA:58264]
  a beta-D-galactosyl-(1<->1')-N-acylsphing-4-enine + H2O = D-galactose + an N-acylsphing-4-enine [RHEA:14297]
  cholesteryl 3-beta-D-glucoside + H2O = cholesterol + D-glucose [RHEA:11956]
  beta-D-glucosyl-N-(9Z-octadecenoyl)-sphing-4E-enine + cholesterol = N-(9Z-octadecenoyl)-sphing-4-enine + cholesteryl 3-beta-D-glucoside [RHEA:58324]
  1-(beta-D-galactosyl)-N-dodecanoylsphing-4-enine + cholesterol = cholesteryl 3-beta-D-galactoside + N-dodecanoylsphing-4-enine [RHEA:70255]
  a beta-D-glucosyl-(1<->1')-N-acylsphing-4-enine + H2O = an N-acylsphing-4-enine + D-glucose [RHEA:13269]
  a beta-D-galactosyl-(1<->1')-N-acylsphing-4-enine + cholesterol = cholesteryl 3-beta-D-galactoside + an N-acylsphing-4-enine [RHEA:70235]
  a beta-D-xylosyl-(1<->1')-N-acylsphing-4-enine + cholesterol = cholesteryl 3-beta-D-xyloside + an N-acylsphing-4-enine [RHEA:70239]
  beta-D-glucosyl-N-octanoylsphing-4E-enine + cholesterol = N-octanoylsphing-4-enine + cholesteryl 3-beta-D-glucoside [RHEA:70303]
  beta-D-glucosyl-(1<->1')-N-(15Z-tetracosenoyl)-sphing-4-enine + cholesterol = N-(15Z-tetracosenoyl)-sphing-4-enine + cholesteryl 3-beta-D-glucoside [RHEA:70315]
  beta-D-glucosyl-(1<->1)-N-octadecanoylsphing-4-enine + cholesterol = cholesteryl 3-beta-D-glucoside + N-octadecanoylsphing-4-enine [RHEA:70311]
  beta-D-glucosyl-N-dodecanoylsphing-4-enine + cholesterol = N-dodecanoylsphing-4-enine + cholesteryl 3-beta-D-glucoside [RHEA:70307]
  beta-D-xylosyl-(1<->1')-N-(9Z-octadecenoyl)-sphing-4-enine + cholesterol = cholesteryl 3-beta-D-xyloside + N-(9Z-octadecenoyl)-sphing-4-enine [RHEA:70251]
Member: galactosylceramidase (EC 3.2.1.46); glucosylceramidase (EC 3.2.1.45). Genes: LOC113224466 (A0A8C9LNF2)
  beta-D-glucosyl-N-(9Z-octadecenoyl)-sphing-4E-enine + cholesterol = N-(9Z-octadecenoyl)-sphing-4-enine + cholesteryl 3-beta-D-glucoside [RHEA:58324]
  cholesteryl 3-beta-D-glucoside + H2O = cholesterol + D-glucose [RHEA:11956]
  a beta-D-galactosyl-(1<->1')-N-acylsphing-4-enine + H2O = D-galactose + an N-acylsphing-4-enine [RHEA:14297]
  a beta-D-glucosyl-(1<->1')-N-acylsphing-4-enine + cholesterol = cholesteryl 3-beta-D-glucoside + an N-acylsphing-4-enine [RHEA:58264]
  a beta-D-galactosyl-(1<->1')-N-acylsphing-4-enine + cholesterol = cholesteryl 3-beta-D-galactoside + an N-acylsphing-4-enine [RHEA:70235]
  1-(beta-D-galactosyl)-N-dodecanoylsphing-4-enine + cholesterol = cholesteryl 3-beta-D-galactoside + N-dodecanoylsphing-4-enine [RHEA:70255]
  a beta-D-glucosyl-(1<->1')-N-acylsphing-4-enine + H2O = an N-acylsphing-4-enine + D-glucose [RHEA:13269]
  beta-D-glucosyl-N-octanoylsphing-4E-enine + cholesterol = N-octanoylsphing-4-enine + cholesteryl 3-beta-D-glucoside [RHEA:70303]
  beta-D-glucosyl-(1<->1')-N-(15Z-tetracosenoyl)-sphing-4-enine + cholesterol = N-(15Z-tetracosenoyl)-sphing-4-enine + cholesteryl 3-beta-D-glucoside [RHEA:70315]
  a beta-D-xylosyl-(1<->1')-N-acylsphing-4-enine + cholesterol = cholesteryl 3-beta-D-xyloside + an N-acylsphing-4-enine [RHEA:70239]
  beta-D-glucosyl-N-dodecanoylsphing-4-enine + cholesterol = N-dodecanoylsphing-4-enine + cholesteryl 3-beta-D-glucoside [RHEA:70307]
  beta-D-xylosyl-(1<->1')-N-(9Z-octadecenoyl)-sphing-4-enine + cholesterol = cholesteryl 3-beta-D-xyloside + N-(9Z-octadecenoyl)-sphing-4-enine [RHEA:70251]
  beta-D-glucosyl-(1<->1)-N-octadecanoylsphing-4-enine + cholesterol = cholesteryl 3-beta-D-glucoside + N-octadecanoylsphing-4-enine [RHEA:70311]
Member: galactosylceramidase (EC 3.2.1.46); glucosylceramidase (EC 3.2.1.45). Genes: ENSPTEG00000017711.1 (A0A8C9LNA7)
  beta-D-glucosyl-N-(9Z-octadecenoyl)-sphing-4E-enine + cholesterol = N-(9Z-octadecenoyl)-sphing-4-enine + cholesteryl 3-beta-D-glucoside [RHEA:58324]
  a beta-D-galactosyl-(1<->1')-N-acylsphing-4-enine + H2O = D-galactose + an N-acylsphing-4-enine [RHEA:14297]
  cholesteryl 3-beta-D-glucoside + H2O = cholesterol + D-glucose [RHEA:11956]
  a beta-D-glucosyl-(1<->1')-N-acylsphing-4-enine + cholesterol = cholesteryl 3-beta-D-glucoside + an N-acylsphing-4-enine [RHEA:58264]
  a beta-D-galactosyl-(1<->1')-N-acylsphing-4-enine + cholesterol = cholesteryl 3-beta-D-galactoside + an N-acylsphing-4-enine [RHEA:70235]
  a beta-D-glucosyl-(1<->1')-N-acylsphing-4-enine + H2O = an N-acylsphing-4-enine + D-glucose [RHEA:13269]
  1-(beta-D-galactosyl)-N-dodecanoylsphing-4-enine + cholesterol = cholesteryl 3-beta-D-galactoside + N-dodecanoylsphing-4-enine [RHEA:70255]
  beta-D-glucosyl-(1<->1)-N-octadecanoylsphing-4-enine + cholesterol = cholesteryl 3-beta-D-glucoside + N-octadecanoylsphing-4-enine [RHEA:70311]
  beta-D-glucosyl-N-dodecanoylsphing-4-enine + cholesterol = N-dodecanoylsphing-4-enine + cholesteryl 3-beta-D-glucoside [RHEA:70307]
  beta-D-xylosyl-(1<->1')-N-(9Z-octadecenoyl)-sphing-4-enine + cholesterol = cholesteryl 3-beta-D-xyloside + N-(9Z-octadecenoyl)-sphing-4-enine [RHEA:70251]
  a beta-D-xylosyl-(1<->1')-N-acylsphing-4-enine + cholesterol = cholesteryl 3-beta-D-xyloside + an N-acylsphing-4-enine [RHEA:70239]
  beta-D-glucosyl-N-octanoylsphing-4E-enine + cholesterol = N-octanoylsphing-4-enine + cholesteryl 3-beta-D-glucoside [RHEA:70303]
  beta-D-glucosyl-(1<->1')-N-(15Z-tetracosenoyl)-sphing-4-enine + cholesterol = N-(15Z-tetracosenoyl)-sphing-4-enine + cholesteryl 3-beta-D-glucoside [RHEA:70315]
Member: galactosylceramidase (EC 3.2.1.46); glucosylceramidase (EC 3.2.1.45). Genes: LOC113224466 (A0A8C9H5C1)
  beta-D-glucosyl-N-(9Z-octadecenoyl)-sphing-4E-enine + cholesterol = N-(9Z-octadecenoyl)-sphing-4-enine + cholesteryl 3-beta-D-glucoside [RHEA:58324]
  a beta-D-galactosyl-(1<->1')-N-acylsphing-4-enine + cholesterol = cholesteryl 3-beta-D-galactoside + an N-acylsphing-4-enine [RHEA:70235]
  cholesteryl 3-beta-D-glucoside + H2O = cholesterol + D-glucose [RHEA:11956]
  1-(beta-D-galactosyl)-N-dodecanoylsphing-4-enine + cholesterol = cholesteryl 3-beta-D-galactoside + N-dodecanoylsphing-4-enine [RHEA:70255]
  a beta-D-galactosyl-(1<->1')-N-acylsphing-4-enine + H2O = D-galactose + an N-acylsphing-4-enine [RHEA:14297]
  a beta-D-glucosyl-(1<->1')-N-acylsphing-4-enine + cholesterol = cholesteryl 3-beta-D-glucoside + an N-acylsphing-4-enine [RHEA:58264]
  a beta-D-glucosyl-(1<->1')-N-acylsphing-4-enine + H2O = an N-acylsphing-4-enine + D-glucose [RHEA:13269]
  beta-D-glucosyl-(1<->1)-N-octadecanoylsphing-4-enine + cholesterol = cholesteryl 3-beta-D-glucoside + N-octadecanoylsphing-4-enine [RHEA:70311]
  beta-D-xylosyl-(1<->1')-N-(9Z-octadecenoyl)-sphing-4-enine + cholesterol = cholesteryl 3-beta-D-xyloside + N-(9Z-octadecenoyl)-sphing-4-enine [RHEA:70251]
  beta-D-glucosyl-N-octanoylsphing-4E-enine + cholesterol = N-octanoylsphing-4-enine + cholesteryl 3-beta-D-glucoside [RHEA:70303]
  beta-D-glucosyl-(1<->1')-N-(15Z-tetracosenoyl)-sphing-4-enine + cholesterol = N-(15Z-tetracosenoyl)-sphing-4-enine + cholesteryl 3-beta-D-glucoside [RHEA:70315]
  a beta-D-xylosyl-(1<->1')-N-acylsphing-4-enine + cholesterol = cholesteryl 3-beta-D-xyloside + an N-acylsphing-4-enine [RHEA:70239]
  beta-D-glucosyl-N-dodecanoylsphing-4-enine + cholesterol = N-dodecanoylsphing-4-enine + cholesteryl 3-beta-D-glucoside [RHEA:70307]
Member: galactosylceramidase (EC 3.2.1.46); glucosylceramidase (EC 3.2.1.45). Genes: ENSPTEG00000018709.1 (A0A8C9LNR4)
  beta-D-glucosyl-N-(9Z-octadecenoyl)-sphing-4E-enine + cholesterol = N-(9Z-octadecenoyl)-sphing-4-enine + cholesteryl 3-beta-D-glucoside [RHEA:58324]
  a beta-D-galactosyl-(1<->1')-N-acylsphing-4-enine + cholesterol = cholesteryl 3-beta-D-galactoside + an N-acylsphing-4-enine [RHEA:70235]
  a beta-D-glucosyl-(1<->1')-N-acylsphing-4-enine + cholesterol = cholesteryl 3-beta-D-glucoside + an N-acylsphing-4-enine [RHEA:58264]
  a beta-D-galactosyl-(1<->1')-N-acylsphing-4-enine + H2O = D-galactose + an N-acylsphing-4-enine [RHEA:14297]
  cholesteryl 3-beta-D-glucoside + H2O = cholesterol + D-glucose [RHEA:11956]
  1-(beta-D-galactosyl)-N-dodecanoylsphing-4-enine + cholesterol = cholesteryl 3-beta-D-galactoside + N-dodecanoylsphing-4-enine [RHEA:70255]
  a beta-D-glucosyl-(1<->1')-N-acylsphing-4-enine + H2O = an N-acylsphing-4-enine + D-glucose [RHEA:13269]
  beta-D-glucosyl-(1<->1)-N-octadecanoylsphing-4-enine + cholesterol = cholesteryl 3-beta-D-glucoside + N-octadecanoylsphing-4-enine [RHEA:70311]
  beta-D-xylosyl-(1<->1')-N-(9Z-octadecenoyl)-sphing-4-enine + cholesterol = cholesteryl 3-beta-D-xyloside + N-(9Z-octadecenoyl)-sphing-4-enine [RHEA:70251]
  beta-D-glucosyl-N-dodecanoylsphing-4-enine + cholesterol = N-dodecanoylsphing-4-enine + cholesteryl 3-beta-D-glucoside [RHEA:70307]
  a beta-D-xylosyl-(1<->1')-N-acylsphing-4-enine + cholesterol = cholesteryl 3-beta-D-xyloside + an N-acylsphing-4-enine [RHEA:70239]
  beta-D-glucosyl-N-octanoylsphing-4E-enine + cholesterol = N-octanoylsphing-4-enine + cholesteryl 3-beta-D-glucoside [RHEA:70303]
  beta-D-glucosyl-(1<->1')-N-(15Z-tetracosenoyl)-sphing-4-enine + cholesterol = N-(15Z-tetracosenoyl)-sphing-4-enine + cholesteryl 3-beta-D-glucoside [RHEA:70315]
Member: galactosylceramidase (EC 3.2.1.46); glucosylceramidase (EC 3.2.1.45). Genes: LOC113224466 (A0A8C9LMS7)
  beta-D-glucosyl-N-(9Z-octadecenoyl)-sphing-4E-enine + cholesterol = N-(9Z-octadecenoyl)-sphing-4-enine + cholesteryl 3-beta-D-glucoside [RHEA:58324]
  1-(beta-D-galactosyl)-N-dodecanoylsphing-4-enine + cholesterol = cholesteryl 3-beta-D-galactoside + N-dodecanoylsphing-4-enine [RHEA:70255]
  a beta-D-galactosyl-(1<->1')-N-acylsphing-4-enine + H2O = D-galactose + an N-acylsphing-4-enine [RHEA:14297]
  a beta-D-glucosyl-(1<->1')-N-acylsphing-4-enine + cholesterol = cholesteryl 3-beta-D-glucoside + an N-acylsphing-4-enine [RHEA:58264]
  a beta-D-galactosyl-(1<->1')-N-acylsphing-4-enine + cholesterol = cholesteryl 3-beta-D-galactoside + an N-acylsphing-4-enine [RHEA:70235]
  a beta-D-glucosyl-(1<->1')-N-acylsphing-4-enine + H2O = an N-acylsphing-4-enine + D-glucose [RHEA:13269]
  cholesteryl 3-beta-D-glucoside + H2O = cholesterol + D-glucose [RHEA:11956]
  beta-D-glucosyl-(1<->1)-N-octadecanoylsphing-4-enine + cholesterol = cholesteryl 3-beta-D-glucoside + N-octadecanoylsphing-4-enine [RHEA:70311]
  beta-D-xylosyl-(1<->1')-N-(9Z-octadecenoyl)-sphing-4-enine + cholesterol = cholesteryl 3-beta-D-xyloside + N-(9Z-octadecenoyl)-sphing-4-enine [RHEA:70251]
  beta-D-glucosyl-N-octanoylsphing-4E-enine + cholesterol = N-octanoylsphing-4-enine + cholesteryl 3-beta-D-glucoside [RHEA:70303]
  beta-D-glucosyl-(1<->1')-N-(15Z-tetracosenoyl)-sphing-4-enine + cholesterol = N-(15Z-tetracosenoyl)-sphing-4-enine + cholesteryl 3-beta-D-glucoside [RHEA:70315]
  a beta-D-xylosyl-(1<->1')-N-acylsphing-4-enine + cholesterol = cholesteryl 3-beta-D-xyloside + an N-acylsphing-4-enine [RHEA:70239]
  beta-D-glucosyl-N-dodecanoylsphing-4-enine + cholesterol = N-dodecanoylsphing-4-enine + cholesteryl 3-beta-D-glucoside [RHEA:70307]
Member: glucosylceramidase (EC 3.2.1.45); galactosylceramidase (EC 3.2.1.46). Genes: LOC113224466 (A0A8C9H2T8)
  a beta-D-galactosyl-(1<->1')-N-acylsphing-4-enine + cholesterol = cholesteryl 3-beta-D-galactoside + an N-acylsphing-4-enine [RHEA:70235]
  a beta-D-glucosyl-(1<->1')-N-acylsphing-4-enine + H2O = an N-acylsphing-4-enine + D-glucose [RHEA:13269]
  a beta-D-galactosyl-(1<->1')-N-acylsphing-4-enine + H2O = D-galactose + an N-acylsphing-4-enine [RHEA:14297]
  a beta-D-glucosyl-(1<->1')-N-acylsphing-4-enine + cholesterol = cholesteryl 3-beta-D-glucoside + an N-acylsphing-4-enine [RHEA:58264]
  beta-D-glucosyl-N-(9Z-octadecenoyl)-sphing-4E-enine + cholesterol = N-(9Z-octadecenoyl)-sphing-4-enine + cholesteryl 3-beta-D-glucoside [RHEA:58324]
  cholesteryl 3-beta-D-glucoside + H2O = cholesterol + D-glucose [RHEA:11956]
  1-(beta-D-galactosyl)-N-dodecanoylsphing-4-enine + cholesterol = cholesteryl 3-beta-D-galactoside + N-dodecanoylsphing-4-enine [RHEA:70255]
  beta-D-glucosyl-(1<->1)-N-octadecanoylsphing-4-enine + cholesterol = cholesteryl 3-beta-D-glucoside + N-octadecanoylsphing-4-enine [RHEA:70311]
  beta-D-xylosyl-(1<->1')-N-(9Z-octadecenoyl)-sphing-4-enine + cholesterol = cholesteryl 3-beta-D-xyloside + N-(9Z-octadecenoyl)-sphing-4-enine [RHEA:70251]
  beta-D-glucosyl-N-dodecanoylsphing-4-enine + cholesterol = N-dodecanoylsphing-4-enine + cholesteryl 3-beta-D-glucoside [RHEA:70307]
  beta-D-glucosyl-N-octanoylsphing-4E-enine + cholesterol = N-octanoylsphing-4-enine + cholesteryl 3-beta-D-glucoside [RHEA:70303]
  beta-D-glucosyl-(1<->1')-N-(15Z-tetracosenoyl)-sphing-4-enine + cholesterol = N-(15Z-tetracosenoyl)-sphing-4-enine + cholesteryl 3-beta-D-glucoside [RHEA:70315]
  a beta-D-xylosyl-(1<->1')-N-acylsphing-4-enine + cholesterol = cholesteryl 3-beta-D-xyloside + an N-acylsphing-4-enine [RHEA:70239]
Member: glucosylceramidase (EC 3.2.1.45); galactosylceramidase (EC 3.2.1.46). Genes: LOC113224466 (A0A8C9H6B3)
  a beta-D-galactosyl-(1<->1')-N-acylsphing-4-enine + cholesterol = cholesteryl 3-beta-D-galactoside + an N-acylsphing-4-enine [RHEA:70235]
  1-(beta-D-galactosyl)-N-dodecanoylsphing-4-enine + cholesterol = cholesteryl 3-beta-D-galactoside + N-dodecanoylsphing-4-enine [RHEA:70255]
  a beta-D-glucosyl-(1<->1')-N-acylsphing-4-enine + H2O = an N-acylsphing-4-enine + D-glucose [RHEA:13269]
  a beta-D-galactosyl-(1<->1')-N-acylsphing-4-enine + H2O = D-galactose + an N-acylsphing-4-enine [RHEA:14297]
  a beta-D-glucosyl-(1<->1')-N-acylsphing-4-enine + cholesterol = cholesteryl 3-beta-D-glucoside + an N-acylsphing-4-enine [RHEA:58264]
  cholesteryl 3-beta-D-glucoside + H2O = cholesterol + D-glucose [RHEA:11956]
  beta-D-glucosyl-N-(9Z-octadecenoyl)-sphing-4E-enine + cholesterol = N-(9Z-octadecenoyl)-sphing-4-enine + cholesteryl 3-beta-D-glucoside [RHEA:58324]
  beta-D-glucosyl-(1<->1)-N-octadecanoylsphing-4-enine + cholesterol = cholesteryl 3-beta-D-glucoside + N-octadecanoylsphing-4-enine [RHEA:70311]
  a beta-D-xylosyl-(1<->1')-N-acylsphing-4-enine + cholesterol = cholesteryl 3-beta-D-xyloside + an N-acylsphing-4-enine [RHEA:70239]
  beta-D-glucosyl-N-octanoylsphing-4E-enine + cholesterol = N-octanoylsphing-4-enine + cholesteryl 3-beta-D-glucoside [RHEA:70303]
  beta-D-glucosyl-(1<->1')-N-(15Z-tetracosenoyl)-sphing-4-enine + cholesterol = N-(15Z-tetracosenoyl)-sphing-4-enine + cholesteryl 3-beta-D-glucoside [RHEA:70315]
  beta-D-xylosyl-(1<->1')-N-(9Z-octadecenoyl)-sphing-4-enine + cholesterol = cholesteryl 3-beta-D-xyloside + N-(9Z-octadecenoyl)-sphing-4-enine [RHEA:70251]
  beta-D-glucosyl-N-dodecanoylsphing-4-enine + cholesterol = N-dodecanoylsphing-4-enine + cholesteryl 3-beta-D-glucoside [RHEA:70307]
Member: galactosylceramidase (EC 3.2.1.46); glucosylceramidase (EC 3.2.1.45). Genes: ENSPTEG00000018709.1 (A0A8C9H7F9), ENSPTEG00000017711.1 (A0A8C9HDZ7)
  1-(beta-D-galactosyl)-N-dodecanoylsphing-4-enine + cholesterol = cholesteryl 3-beta-D-galactoside + N-dodecanoylsphing-4-enine [RHEA:70255]
  beta-D-glucosyl-N-(9Z-octadecenoyl)-sphing-4E-enine + cholesterol = N-(9Z-octadecenoyl)-sphing-4-enine + cholesteryl 3-beta-D-glucoside [RHEA:58324]
  a beta-D-galactosyl-(1<->1')-N-acylsphing-4-enine + cholesterol = cholesteryl 3-beta-D-galactoside + an N-acylsphing-4-enine [RHEA:70235]
  a beta-D-galactosyl-(1<->1')-N-acylsphing-4-enine + H2O = D-galactose + an N-acylsphing-4-enine [RHEA:14297]
  cholesteryl 3-beta-D-glucoside + H2O = cholesterol + D-glucose [RHEA:11956]
  a beta-D-glucosyl-(1<->1')-N-acylsphing-4-enine + H2O = an N-acylsphing-4-enine + D-glucose [RHEA:13269]
  a beta-D-glucosyl-(1<->1')-N-acylsphing-4-enine + cholesterol = cholesteryl 3-beta-D-glucoside + an N-acylsphing-4-enine [RHEA:58264]
  a beta-D-xylosyl-(1<->1')-N-acylsphing-4-enine + cholesterol = cholesteryl 3-beta-D-xyloside + an N-acylsphing-4-enine [RHEA:70239]
  beta-D-glucosyl-N-octanoylsphing-4E-enine + cholesterol = N-octanoylsphing-4-enine + cholesteryl 3-beta-D-glucoside [RHEA:70303]
  beta-D-glucosyl-(1<->1')-N-(15Z-tetracosenoyl)-sphing-4-enine + cholesterol = N-(15Z-tetracosenoyl)-sphing-4-enine + cholesteryl 3-beta-D-glucoside [RHEA:70315]
  beta-D-glucosyl-(1<->1)-N-octadecanoylsphing-4-enine + cholesterol = cholesteryl 3-beta-D-glucoside + N-octadecanoylsphing-4-enine [RHEA:70311]
  beta-D-xylosyl-(1<->1')-N-(9Z-octadecenoyl)-sphing-4-enine + cholesterol = cholesteryl 3-beta-D-xyloside + N-(9Z-octadecenoyl)-sphing-4-enine [RHEA:70251]
  beta-D-glucosyl-N-dodecanoylsphing-4-enine + cholesterol = N-dodecanoylsphing-4-enine + cholesteryl 3-beta-D-glucoside [RHEA:70307]
Member: glucosylceramidase (EC 3.2.1.45); galactosylceramidase (EC 3.2.1.46). Genes: ENSPTEG00000018709.1 (A0A8C9HGA1)
  1-(beta-D-galactosyl)-N-dodecanoylsphing-4-enine + cholesterol = cholesteryl 3-beta-D-galactoside + N-dodecanoylsphing-4-enine [RHEA:70255]
  a beta-D-galactosyl-(1<->1')-N-acylsphing-4-enine + cholesterol = cholesteryl 3-beta-D-galactoside + an N-acylsphing-4-enine [RHEA:70235]
  beta-D-glucosyl-N-(9Z-octadecenoyl)-sphing-4E-enine + cholesterol = N-(9Z-octadecenoyl)-sphing-4-enine + cholesteryl 3-beta-D-glucoside [RHEA:58324]
  cholesteryl 3-beta-D-glucoside + H2O = cholesterol + D-glucose [RHEA:11956]
  a beta-D-glucosyl-(1<->1')-N-acylsphing-4-enine + H2O = an N-acylsphing-4-enine + D-glucose [RHEA:13269]
  a beta-D-galactosyl-(1<->1')-N-acylsphing-4-enine + H2O = D-galactose + an N-acylsphing-4-enine [RHEA:14297]
  a beta-D-glucosyl-(1<->1')-N-acylsphing-4-enine + cholesterol = cholesteryl 3-beta-D-glucoside + an N-acylsphing-4-enine [RHEA:58264]
  beta-D-xylosyl-(1<->1')-N-(9Z-octadecenoyl)-sphing-4-enine + cholesterol = cholesteryl 3-beta-D-xyloside + N-(9Z-octadecenoyl)-sphing-4-enine [RHEA:70251]
  beta-D-glucosyl-N-dodecanoylsphing-4-enine + cholesterol = N-dodecanoylsphing-4-enine + cholesteryl 3-beta-D-glucoside [RHEA:70307]
  beta-D-glucosyl-N-octanoylsphing-4E-enine + cholesterol = N-octanoylsphing-4-enine + cholesteryl 3-beta-D-glucoside [RHEA:70303]
  beta-D-glucosyl-(1<->1')-N-(15Z-tetracosenoyl)-sphing-4-enine + cholesterol = N-(15Z-tetracosenoyl)-sphing-4-enine + cholesteryl 3-beta-D-glucoside [RHEA:70315]
  a beta-D-xylosyl-(1<->1')-N-acylsphing-4-enine + cholesterol = cholesteryl 3-beta-D-xyloside + an N-acylsphing-4-enine [RHEA:70239]
  beta-D-glucosyl-(1<->1)-N-octadecanoylsphing-4-enine + cholesterol = cholesteryl 3-beta-D-glucoside + N-octadecanoylsphing-4-enine [RHEA:70311]
Other members. Genes: STAR (A0A8C9III2)

Pathway: cholesterol metabolism (steroid metabolism) in Piliocolobus tephrosceles.
